MapMan bin: Protein biosynthesis > organelle translation machineries > plastidial ribosome > small subunit proteome
Species: Arabidopsis thaliana
Database: MapMan bin assignment (Mercator4 X4, Ensembl Plants 39)
Identifier: 17.6.2.2
Parent bin: Protein biosynthesis > organelle translation machineries > plastidial ribosome
Child terms with annotated genes: Protein biosynthesis > organelle translation machineries > plastidial ribosome > small subunit proteome > psRPS2 component (1); Protein biosynthesis > organelle translation machineries > plastidial ribosome > small subunit proteome > psRPS3 component (1); Protein biosynthesis > organelle translation machineries > plastidial ribosome > small subunit proteome > psRPS4 component (1); Protein biosynthesis > organelle translation machineries > plastidial ribosome > small subunit proteome > psRPS6 component (1); Protein biosynthesis > organelle translation machineries > plastidial ribosome > small subunit proteome > psRPS7 component (1); Protein biosynthesis > organelle translation machineries > plastidial ribosome > small subunit proteome > psRPS8 component (1); Protein biosynthesis > organelle translation machineries > plastidial ribosome > small subunit proteome > psRPS10 component (1); Protein biosynthesis > organelle translation machineries > plastidial ribosome > small subunit proteome > psRPS11 component (1); Protein biosynthesis > organelle translation machineries > plastidial ribosome > small subunit proteome > psRPS13 | mtRPS13 component (2); Protein biosynthesis > organelle translation machineries > plastidial ribosome > small subunit proteome > psRPS14 component (1); Protein biosynthesis > organelle translation machineries > plastidial ribosome > small subunit proteome > psRPS15 component (1); Protein biosynthesis > organelle translation machineries > plastidial ribosome > small subunit proteome > psRPS16 component (1); Protein biosynthesis > organelle translation machineries > plastidial ribosome > small subunit proteome > psRPS18 component (1); Protein biosynthesis > organelle translation machineries > plastidial ribosome > small subunit proteome > psRPS19 component (1); Protein biosynthesis > organelle translation machineries > plastidial ribosome > small subunit proteome > psRPS21 | mtRPS21 component (2); Protein biosynthesis > organelle translation machineries > plastidial ribosome > small subunit proteome > psPSRP2 component (1); Protein biosynthesis > organelle translation machineries > plastidial ribosome > small subunit proteome > psPSRP3 component (2); Protein biosynthesis > organelle translation machineries > plastidial ribosome > small subunit proteome > psPSRP4 component (1)

Protein biosynthesis > organelle translation machineries > plastidial ribosome > small subunit proteome > psRPS2 component (1):
- rps2 (ribosomal protein S2)

Protein biosynthesis > organelle translation machineries > plastidial ribosome > small subunit proteome > psRPS3 component (1):
- rps3 (ribosomal protein S3)

Protein biosynthesis > organelle translation machineries > plastidial ribosome > small subunit proteome > psRPS4 component (1):
- rps4 (ribosomal protein S4)

Protein biosynthesis > organelle translation machineries > plastidial ribosome > small subunit proteome > psRPS6 component (1):
- AT1G64510 (Translation elongation factor EF1B/ribosomal protein S6 family protein)

Protein biosynthesis > organelle translation machineries > plastidial ribosome > small subunit proteome > psRPS7 component (1):
rps7

Protein biosynthesis > organelle translation machineries > plastidial ribosome > small subunit proteome > psRPS8 component (1):
- rps8 (ribosomal protein S8)

Protein biosynthesis > organelle translation machineries > plastidial ribosome > small subunit proteome > psRPS10 component (1):
AT3G13120

Protein biosynthesis > organelle translation machineries > plastidial ribosome > small subunit proteome > psRPS11 component (1):
rps11

Protein biosynthesis > organelle translation machineries > plastidial ribosome > small subunit proteome > psRPS13 | mtRPS13 component (2):
EMB3137, AT1G77750

Protein biosynthesis > organelle translation machineries > plastidial ribosome > small subunit proteome > psRPS14 component (1):
- XR_004007816

Protein biosynthesis > organelle translation machineries > plastidial ribosome > small subunit proteome > psRPS15 component (1):
- rps15 (ribosomal protein S15)

Protein biosynthesis > organelle translation machineries > plastidial ribosome > small subunit proteome > psRPS16 component (1):
rps16

Protein biosynthesis > organelle translation machineries > plastidial ribosome > small subunit proteome > psRPS18 component (1):
rps18

Protein biosynthesis > organelle translation machineries > plastidial ribosome > small subunit proteome > psRPS19 component (1):
rps19

Protein biosynthesis > organelle translation machineries > plastidial ribosome > small subunit proteome > psRPS21 | mtRPS21 component (2):
GHS1, AT5G63300

Protein biosynthesis > organelle translation machineries > plastidial ribosome > small subunit proteome > psPSRP2 component (1):
PSRP2

Protein biosynthesis > organelle translation machineries > plastidial ribosome > small subunit proteome > psPSRP3 component (2):
PSRP3/1, PSRP3/2

Protein biosynthesis > organelle translation machineries > plastidial ribosome > small subunit proteome > psPSRP4 component (1):
- PSRP4 (plastid-specific ribosomal protein 4)
